Isoprenoid biosynthesis in Acaryochloris marina MBIC11017

Genome GCF_000018105.1 (Cyanobacteriota); 11 of 18 orthologous groups present.

- GlpA, Glycerol-3-phosphate dehydrogenase (COG0578; EC 1.1.5.3): AM1_RS12220 (WP_012163151.1, 569 aa), AM1_RS21625 (WP_041660097.1, 556 aa)
  a quinone + sn-glycerol 3-phosphate = dihydroxyacetone phosphate + a quinol
- GpsA, Glycerol-3-phosphate dehydrogenase (COG0240; EC 1.1.1.94): AM1_RS21630 (WP_012165023.1, 310 aa)
  (1) sn-glycerol 3-phosphate + NAD(+) = dihydroxyacetone phosphate + NADH + H(+). (2) sn-glycerol 3-phosphate + NADP(+) = dihydroxyacetone phosphate + NADPH + H(+)
- GldA, Glycerol dehydrogenase (COG0371; EC 1.1.1.6): AM1_RS16195 (WP_012163961.1, 389 aa)
  glycerol + NAD(+) = dihydroxyacetone + NADH + H(+)
- LldD, Isopentenyl-diphosphate delta-isomerase (COG1304; EC 5.3.3.2): AM1_RS08345 (WP_012162390.1, 387 aa), AM1_RS19810 (WP_049783843.1, 351 aa)
  isopentenyl diphosphate = dimethylallyl diphosphate
- Dxr, 1-deoxy-D-xylulose 5-phosphate reductoisomerase (COG0743; EC 1.1.1.267): AM1_RS02450 (WP_012161212.1, 401 aa)
  2-C-methyl-D-erythritol 4-phosphate + NADP(+) = 1-deoxy-D-xylulose 5-phosphate + NADPH + H(+)
- IspA, Geranylgeranyl pyrophosphate synthase (COG0142; EC 2.5.1.10): AM1_RS03715 (WP_041658952.1, 350 aa), AM1_RS22015 (WP_041660137.1, 316 aa), AM1_RS22255 (WP_010477996.1, 323 aa), AM1_RS27175 (WP_012166156.1, 322 aa)
  isopentenyl diphosphate + (2E)-geranyl diphosphate = (2E,6E)-farnesyl diphosphate + diphosphate
- IspD, 2-C-methyl-D-erythritol 4-phosphate cytidylyltransferase (COG1211; EC 2.7.7.60): AM1_RS18075 (WP_012164325.1, 237 aa)
  2-C-methyl-D-erythritol 4-phosphate + CTP + H(+) = 4-CDP-2-C-methyl-D-erythritol + diphosphate
- IspE, 4-diphosphocytidyl-2-C-methyl-D-erythritol 2-phosphate synthase (COG1947; EC 2.7.1.148): AM1_RS07820 (WP_012162288.1, 310 aa)
  4-CDP-2-C-methyl-D-erythritol + ATP = 4-CDP-2-C-methyl-D-erythritol 2-phosphate + ADP + H(+)
- IspF, 2-C-methyl-D-erythritol 2,4-cyclodiphosphate synthase (COG0245; EC 4.6.1.12): AM1_RS13210 (WP_012163350.1, 161 aa)
  4-CDP-2-C-methyl-D-erythritol 2-phosphate = 2-C-methyl-D-erythritol 2,4-cyclic diphosphate + CMP
- IspG, 4-hydroxy-3-methylbut-2-enyl diphosphate synthase IspG/GcpE (COG0821; EC 1.17.7.1;EC 1.17.7.3): AM1_RS00655 (WP_012160849.1, 408 aa)
  (2E)-4-hydroxy-3-methylbut-2-enyl diphosphate + 2 oxidized [2Fe-2S]-[ferredoxin] + H2O = 2-C-methyl-D-erythritol 2,4-cyclic diphosphate + 2 reduced [2Fe-2S]-[ferredoxin] + H(+); (2E)-4-hydroxy-3-methylbut-2-enyl diphosphate + oxidized [flavodoxin] + H2O + 2 H(+) = 2-C-methyl-D-erythritol 2,4-cyclic diphosphate + reduced [flavodoxin]
- IspH, 4-Hydroxy-3-methylbut-2-enyl diphosphate reductase IspH (COG0761; EC 1.17.7.4): AM1_RS22445 (WP_012165194.1, 415 aa)
  (1) isopentenyl diphosphate + 2 oxidized [2Fe-2S]-[ferredoxin] + H2O = (2E)-4-hydroxy-3-methylbut-2-enyl diphosphate + 2 reduced [2Fe-2S]-[ferredoxin] + 2 H(+). (2) dimethylallyl diphosphate + 2 oxidized [2Fe-2S]-[ferredoxin] + H2O = (2E)-4-hydroxy-3-methylbut-2-enyl diphosphate + 2 reduced [2Fe-2S]-[ferredoxin] + 2 H(+)
Not found in this genome: DAK1 (COG2376), PksG (COG3425), HMG1 (COG1257), ERG12 (COG1577), ERG8 (COG3890), MVD1 (COG3407), Idi (COG1443)
